Pathway: Lipoic acid metabolism - Exiguobacterium mexicanum
KEGG pathway emex00785
Organism: Exiguobacterium mexicanum (Prokaryotes > Bacteria > Bacilli > Exiguobacterium)
The steps and any description are KEGG's general ones. This genome's genes are matched to them by orthology.
Only part of this genome's gene assignments is listed here.
Class: Metabolism > Metabolism of cofactors and vitamins

Glycine cleavage system (module M00621, partly present)
1. Glycine + Lipoylprotein <=> [Protein]-S8-aminomethyldihydrolipoyllysine + CO2 (R03425, EC 1.4.4.2). Catalysed by glycine cleavage system P protein (glycine dehydrogenase) subunit 1: gcvPA (ACNOIU_06080).
2. [Protein]-S8-aminomethyldihydrolipoyllysine + Tetrahydrofolate <=> Dihydrolipoylprotein + 5,10-Methylenetetrahydrofolate + Ammonia (R04125, EC 2.1.2.10). Catalysed by glycine cleavage system T protein (aminomethyltransferase): gcvT (ACNOIU_06075).
3. Dihydrolipoylprotein <=> Lipoylprotein. Dihydrolipoylprotein + NAD+ <=> Lipoylprotein + NADH + H+ (R03815, EC 1.8.1.4). Catalysed by dihydrolipoyl dehydrogenase: lpdA (ACNOIU_06215), lpdA (ACNOIU_07525), lpdA (ACNOIU_10060).
4. From the substrate of step 2: Glycine + Tetrahydrofolate => Ammonia + 5,10-Methylenetetrahydrofolate. Glycine + Tetrahydrofolate + NAD+ <=> 5,10-Methylenetetrahydrofolate + Ammonia + CO2 + NADH + H+ (R01221, EC 1.4.1.27). Catalysed by glycine cleavage system P protein (glycine dehydrogenase) subunit 1: gcvPA; dihydrolipoyl dehydrogenase: lpdA; glycine cleavage system T protein (aminomethyltransferase): gcvT; glycine cleavage system H protein: gcvH (ACNOIU_04705).

Lipoic acid biosynthesis, plants and bacteria, octanoyl-ACP => dihydrolipoyl-E2/H (module M00881, partly present)
1. Octanoyl-[acp] => [Lipoyl-carrier protein E2]-N6-octanoyl-L-lysine. Reaction R12427.
2. [Lipoyl-carrier protein E2]-N6-octanoyl-L-lysine => Enzyme N6-(dihydrolipoyl)lysine. [Lipoyl-carrier protein E2]-N6-octanoyl-L-lysine + [Fe-S] cluster scaffold protein carrying a [4Fe-4S]2+ cluster + 2 S-Adenosyl-L-methionine + 2 Reduced [2Fe-2S] ferredoxin + 8 H+ <=> Enzyme N6-(dihydrolipoyl)lysine + [Fe-S] cluster scaffold protein + 2 Hydrogen sulfide + 4 Fe2+ + 2 L-Methionine + 2 5'-Deoxyadenosine + 2 Oxidized [2Fe-2S] ferredoxin (R12423, EC 2.8.1.8). Catalysed by lipoyl synthase: lipA (ACNOIU_01930).
3. From the substrate of step 1: Octanoyl-[acp] => [Glycine cleavage system H]-N6-octanoyl-L-lysine. Reaction R12428.
4. [Glycine cleavage system H]-N6-octanoyl-L-lysine => Dihydrolipoylprotein. [Glycine cleavage system H]-N6-octanoyl-L-lysine + [Fe-S] cluster scaffold protein carrying a [4Fe-4S]2+ cluster + 2 S-Adenosyl-L-methionine + 2 Reduced [2Fe-2S] ferredoxin + 8 H+ <=> Dihydrolipoylprotein + [Fe-S] cluster scaffold protein + 2 Hydrogen sulfide + 4 Fe2+ + 2 L-Methionine + 2 5'-Deoxyadenosine + 2 Oxidized [2Fe-2S] ferredoxin (R12424, EC 2.8.1.8). Catalysed by lipoyl synthase: lipA.

Further reactions
Pyruvate + Thiamin diphosphate => 2-(alpha-Hydroxyethyl)thiamine diphosphate. Pyruvate + Thiamin diphosphate <=> 2-(alpha-Hydroxyethyl)thiamine diphosphate + CO2 (R00014, EC 1.2.4.1). Catalysed by pyruvate dehydrogenase E1 component subunit alpha: pdhA (ACNOIU_10075).
2-(alpha-Hydroxyethyl)thiamine diphosphate + Enzyme N6-(lipoyl)lysine <=> [Dihydrolipoyllysine-residue acetyltransferase] S-acetyldihydrolipoyllysine + Thiamin diphosphate (R03270, EC 1.2.4.1). Catalysed by pyruvate dehydrogenase E1 component subunit alpha: pdhA.
Enzyme N6-(dihydrolipoyl)lysine <=> Enzyme N6-(lipoyl)lysine. Enzyme N6-(dihydrolipoyl)lysine + NAD+ <=> Enzyme N6-(lipoyl)lysine + NADH + H+ (R07618, EC 1.8.1.4). Catalysed by dihydrolipoyl dehydrogenase: lpdA.
2-Oxoglutarate + Thiamin diphosphate => 3-Carboxy-1-hydroxypropyl-ThPP. 2-Oxoglutarate + Thiamin diphosphate <=> 3-Carboxy-1-hydroxypropyl-ThPP + CO2 (R00621, EC 1.2.4.2). Catalysed by 2-oxoglutarate dehydrogenase E1 component: ACNOIU_11230.
3-Carboxy-1-hydroxypropyl-ThPP + Enzyme N6-(lipoyl)lysine <=> [Dihydrolipoyllysine-residue succinyltransferase] S-succinyldihydrolipoyllysine + Thiamin diphosphate (R03316, EC 1.2.4.2). Catalysed by 2-oxoglutarate dehydrogenase E1 component: ACNOIU_11230.
[Dihydrolipoyllysine-residue succinyltransferase] S-glutaryldihydrolipoyllysine => Enzyme N6-(dihydrolipoyl)lysine + Glutaryl-CoA. Glutaryl-CoA + Enzyme N6-(dihydrolipoyl)lysine <=> CoA + [Dihydrolipoyllysine-residue succinyltransferase] S-glutaryldihydrolipoyllysine (R02571, EC 2.3.1.61). Catalysed by 2-oxoglutarate dehydrogenase E2 component (dihydrolipoamide succinyltransferase): odhB (ACNOIU_11225).
[Dihydrolipoyllysine-residue succinyltransferase] S-succinyldihydrolipoyllysine => Succinyl-CoA + Enzyme N6-(dihydrolipoyl)lysine. Succinyl-CoA + Enzyme N6-(dihydrolipoyl)lysine <=> CoA + [Dihydrolipoyllysine-residue succinyltransferase] S-succinyldihydrolipoyllysine (R02570, EC 2.3.1.61). Catalysed by 2-oxoglutarate dehydrogenase E2 component (dihydrolipoamide succinyltransferase): odhB.

Modules complete in this genome
Lipoic acid biosynthesis, animals and bacteria, octanoyl-ACP => dihydrolipoyl-H => dihydrolipoyl-E2 (M00883)
